Type III secretion system in Chimaeribacter arupi DSM 115072

Genome GCF_030582835.1 (Gammaproteobacteria); 6 of 37 orthologous groups present.

- FlgN, Flagellar biosynthesis/type III secretory pathway chaperone FlgN (COG3418): P0E69_RS07920 (WP_072928473.1, 145 aa)
- MltE, Lytic murein transglycosylase or regulatory protein (may contain LysM/invasin domain), includes type III secretion system proteins IagB/IpgF/YsaH (COG0741): P0E69_RS03560 (WP_072927327.1, 360 aa), P0E69_RS04510 (WP_304482970.1, 460 aa), P0E69_RS11720 (WP_101829404.1, 208 aa), P0E69_RS17135 (WP_072928653.1, 642 aa)
- SctG, Type III secretion system pilotin YscW/InvH/MxiM, SctG/YbaY family (COG3126): P0E69_RS14995 (WP_072926476.1, 186 aa)
- SctL, Flagellar biosynthesis/Type III secretion system stator protein FliH/YscL/OrgB/HrpE, SctL family (COG1317): P0E69_RS08200 (WP_101857856.1, 232 aa)
- SctN, Flagellar biosynthesis/Type III secretion system ATPase FliI/YscN/InvC/EscN, SctN family (COG1157): P0E69_RS08195 (WP_072928521.1, 455 aa)
- SctQ, Flagellar biosynthesis/Type III secretion system protein FliN/YscQ/SpaO/HrcQ, SctQ family (COG1886): P0E69_RS08170 (WP_072928518.1, 139 aa)
Not found in this genome: LcrH (COG6021), LcrQ (COG6030), SctA (COG6009), SctB (COG6010), SctD (COG6011), SctE (COG5613), SctF (COG6012), SctI (COG6013), SctJ (COG4669), SctK (COG6014), SctO (COG6015), SctP (COG6016), SctR (COG4790), SctS (COG4794), SctT (COG4791), SctU (COG4792), SctV (COG4789), SctW (COG6017), SycN (COG6023), TyeA (COG6024), YlqH (COG2257), YopE (COG6025), YopH (COG5599), YopM (COG4886), YopP (COG6026), YopR (COG6028), YopT (COG6029), YscB (COG6020), YscE (COG6019), YscG (COG6018), YscX (COG6022)
